Organism: Dyadobacter soli. Proteins placed by automatic annotation (unreviewed entries).

Other members. Genes: SAMN04487996_11988 (A0A1G7USR5)

Pathway: dimethylallyl diphosphate biosynthesis (isoprenoid biosynthesis) in Dyadobacter soli.
